Methylglyoxal Metabolism in Saccharomonospora xinjiangensis XJ 54
Subsystem of EMBL GEMs Saccharomonospora xinjiangensis XJ 54, a genome-scale metabolic model of Saccharomonospora xinjiangensis XJ 54. It holds 4 reactions and 7 genes.
The model file names no subsystems; reactions are grouped by the subsystem or pathway that their identifiers have in BiGG, VMH, KEGG or MetaCyc, so a group may be only a fragment of its pathway.

- Dihydroxyacetone phosphate -> Methylglyoxal + Phosphate in the cytosol. Methylglyoxal synthase (EC 4.2.3.3), encoded by WP_040922290.1 (can also be spontaneous).
- H+ + Methylglyoxal + NADPH -> Acetol + NADP+ in the cytosol. Aldose reductase (methylglyoxal) (EC 1.1.1.-), encoded by WP_006237287.1 or WP_006240663.1 or WP_006240747.1.
- Reduced glutathione + Methylglyoxal -> (R)-S-Lactoylglutathione in the cytosol. Lactoylglutathione lyase (EC 4.4.1.5), encoded by WP_006240777.1.
- H2O + (R)-S-Lactoylglutathione -> Reduced glutathione + H+ + D-Lactate in the cytosol. Hydroxyacylglutathione hydrolase (EC 3.1.2.6), encoded by WP_006237000.1 or WP_040922283.1.

Genes: WP_006237287.1, WP_006240663.1, WP_006240747.1, WP_006237000.1, WP_040922283.1, WP_006240777.1, WP_040922290.1